A KEGG organism pathway
Organism: Halarcobacter ebronensis (Prokaryotes > Bacteria > Campylobacterota > Halarcobacter)
Derived from the reference map by orthology, which does not show that the pathway is active here.

[Reactions]
* 1D-myo-Inositol 3-phosphate => myo-Inositol. 1D-myo-Inositol 3-phosphate + H2O <=> myo-Inositol + Orthophosphate (R01187, EC 3.1.3.25). Catalysed by myo-inositol-1(or 4)-monophosphatase: suhB (AEBR_0638).
* Inositol 1-phosphate => myo-Inositol. Inositol 1-phosphate + H2O <=> myo-Inositol + Orthophosphate (R01185, EC 3.1.3.25). Catalysed by myo-inositol-1(or 4)-monophosphatase: suhB.
* Glycerone phosphate => D-Glyceraldehyde 3-phosphate. D-Glyceraldehyde 3-phosphate <=> Glycerone phosphate (R01015, EC 5.3.1.1). Catalysed by triosephosphate isomerase (TIM): tpiA (AEBR_0367).
* myo-Inositol 4-phosphate => myo-Inositol. myo-Inositol 4-phosphate + H2O <=> myo-Inositol + Orthophosphate (R01186, EC 3.1.3.25). Catalysed by myo-inositol-1(or 4)-monophosphatase: suhB.

Name of this pathway: Inositol phosphate metabolism - Halarcobacter ebronensis
KEGG pathway hebr00562
Class: Metabolism > Carbohydrate metabolism
